Organism: Eragrostis tef
Source: PlantRegMap
Method: promoter scan with the factor's binding motif, no further support

Genes with the motif in their promoter (328):
maker-scaffold3647-snap-gene-0.32 maker-scaffold1974-augustus-gene-0.10 maker-scaffold2717-snap-gene-0.52 snap_masked-scaffold6048-abinit-gene-0.12 maker-scaffold4978-augustus-gene-0.26 maker-scaffold632-snap-gene-0.61 snap_masked-scaffold6383-abinit-gene-0.13 snap_masked-scaffold1110-abinit-gene-0.8 augustus_masked-scaffold11926-abinit-gene-0.2 snap_masked-scaffold854-abinit-gene-0.24 maker-scaffold5539-snap-gene-0.39 maker-scaffold305-augustus-gene-1.25 maker-scaffold456-snap-gene-1.48 snap_masked-scaffold1170-abinit-gene-2.28 augustus_masked-scaffold5588-abinit-gene-0.1 maker-scaffold2443-snap-gene-0.39 maker-scaffold6847-snap-gene-0.62 snap_masked-scaffold11867-abinit-gene-0.7 maker-scaffold2072-augustus-gene-0.8 maker-scaffold3389-snap-gene-0.25 maker-scaffold1607-snap-gene-0.48 maker-scaffold1328-augustus-gene-0.27 maker-scaffold1289-snap-gene-0.8 maker-scaffold9444-snap-gene-0.33 maker-scaffold1994-augustus-gene-1.38
maker-scaffold3266-augustus-gene-0.31 maker-scaffold109-snap-gene-0.38 maker-scaffold14863-snap-gene-0.30 maker-scaffold9846-snap-gene-0.29 maker-scaffold3685-augustus-gene-0.30 maker-scaffold1280-snap-gene-0.40 snap_masked-scaffold269-abinit-gene-1.12 maker-scaffold767-augustus-gene-0.25 maker-scaffold1676-augustus-gene-1.35 maker-scaffold7085-snap-gene-0.49 maker-scaffold6162-augustus-gene-0.24 maker-scaffold4431-snap-gene-2.31 maker-scaffold18841-augustus-gene-0.4 maker-scaffold2854-augustus-gene-0.36 maker-scaffold850-augustus-gene-0.26 maker-scaffold5134-snap-gene-0.27 maker-scaffold686-augustus-gene-0.44 augustus_masked-scaffold3419-abinit-gene-0.9 snap_masked-scaffold2369-abinit-gene-2.14 snap_masked-scaffold2871-abinit-gene-1.34 maker-scaffold3726-snap-gene-1.26 maker-scaffold2550-snap-gene-0.45 maker-scaffold2755-augustus-gene-0.18 augustus_masked-scaffold7619-abinit-gene-0.6 augustus_masked-scaffold3206-abinit-gene-0.6
maker-scaffold3570-augustus-gene-0.34 maker-scaffold1301-snap-gene-1.35 augustus_masked-scaffold722-abinit-gene-2.6 maker-scaffold1562-augustus-gene-0.41 maker-scaffold825-snap-gene-0.26 augustus_masked-scaffold13589-abinit-gene-0.1 augustus_masked-scaffold2052-abinit-gene-0.11 snap_masked-scaffold5977-abinit-gene-0.9 maker-scaffold5350-augustus-gene-1.43 snap_masked-scaffold2093-abinit-gene-2.8 maker-scaffold5224-snap-gene-0.32 maker-scaffold738-snap-gene-1.49 maker-scaffold4519-snap-gene-1.45 maker-scaffold3579-augustus-gene-1.28 maker-scaffold1272-augustus-gene-1.39 maker-scaffold3353-augustus-gene-0.21 maker-scaffold14931-snap-gene-0.23 maker-scaffold5898-augustus-gene-0.31 maker-scaffold4398-augustus-gene-0.16 maker-scaffold1068-augustus-gene-2.39 maker-scaffold5753-snap-gene-1.44 maker-scaffold1420-augustus-gene-0.27 maker-scaffold1166-augustus-gene-0.37 augustus_masked-scaffold6657-abinit-gene-0.11 maker-scaffold5913-augustus-gene-0.33
maker-scaffold7587-augustus-gene-0.26 maker-scaffold254-augustus-gene-2.25 maker-C8463009-snap-gene-0.1 maker-scaffold6847-augustus-gene-0.43 maker-scaffold3402-augustus-gene-0.25 maker-scaffold2156-augustus-gene-0.30 maker-scaffold1889-snap-gene-0.54 snap_masked-scaffold1137-abinit-gene-1.19 maker-scaffold1068-augustus-gene-2.41 snap_masked-scaffold10485-abinit-gene-0.6 maker-scaffold4911-snap-gene-0.32 maker-scaffold2461-augustus-gene-1.24 maker-scaffold5975-augustus-gene-0.43 maker-scaffold770-augustus-gene-0.36 maker-scaffold2025-augustus-gene-2.30 snap_masked-scaffold4990-abinit-gene-0.15 maker-scaffold3244-augustus-gene-0.27 augustus_masked-scaffold1683-abinit-gene-0.1 maker-scaffold1867-augustus-gene-0.37 maker-scaffold2071-snap-gene-1.53 maker-scaffold1407-augustus-gene-2.38 maker-scaffold119-augustus-gene-2.34 maker-scaffold586-snap-gene-0.39 maker-scaffold2395-augustus-gene-0.24 maker-scaffold3560-augustus-gene-0.41
maker-scaffold2991-augustus-gene-2.9 snap_masked-scaffold7834-abinit-gene-0.2 maker-scaffold11922-snap-gene-0.36 augustus_masked-scaffold15571-abinit-gene-0.4 maker-scaffold3334-snap-gene-1.40 maker-scaffold4509-snap-gene-0.32 maker-scaffold2025-augustus-gene-2.33 maker-scaffold16533-snap-gene-0.6 snap_masked-scaffold1935-abinit-gene-0.35 snap_masked-scaffold588-abinit-gene-0.25 maker-scaffold937-snap-gene-0.51 maker-scaffold3727-snap-gene-0.43 maker-scaffold7129-snap-gene-0.10 maker-scaffold2236-snap-gene-2.18 maker-scaffold6517-augustus-gene-1.17 maker-scaffold156-snap-gene-0.23 maker-scaffold1894-snap-gene-1.46 maker-scaffold6390-augustus-gene-0.6 maker-scaffold5665-augustus-gene-0.23 maker-scaffold1915-augustus-gene-1.42 maker-scaffold5471-augustus-gene-1.24 maker-scaffold8048-snap-gene-0.43 augustus_masked-scaffold8542-abinit-gene-0.2 maker-scaffold1849-augustus-gene-0.40 maker-scaffold3159-augustus-gene-0.27
augustus_masked-scaffold1140-abinit-gene-0.1 augustus_masked-scaffold1667-abinit-gene-0.1 augustus_masked-scaffold6748-abinit-gene-0.0 maker-scaffold932-snap-gene-0.39 maker-scaffold2098-snap-gene-0.29 augustus_masked-scaffold8000-abinit-gene-0.6 snap_masked-scaffold876-abinit-gene-0.18 maker-scaffold401-augustus-gene-1.33 maker-scaffold7349-augustus-gene-1.32 snap_masked-scaffold1951-abinit-gene-1.9 augustus_masked-scaffold5369-abinit-gene-1.2 maker-scaffold4696-snap-gene-3.14 augustus_masked-scaffold3493-abinit-gene-0.4 maker-scaffold5675-augustus-gene-1.13 maker-scaffold156-augustus-gene-0.21 maker-scaffold4589-snap-gene-0.42 maker-scaffold4687-augustus-gene-2.42 maker-scaffold4967-snap-gene-0.25 maker-scaffold2492-augustus-gene-0.26 maker-scaffold5700-augustus-gene-0.18 maker-scaffold131-snap-gene-0.31 snap_masked-scaffold6210-abinit-gene-0.11 maker-scaffold699-snap-gene-2.36 augustus_masked-scaffold2360-abinit-gene-1.15 augustus_masked-scaffold380-abinit-gene-2.15
maker-scaffold5243-augustus-gene-1.11 maker-scaffold51-snap-gene-1.61 maker-scaffold2566-augustus-gene-0.39 maker-scaffold4569-snap-gene-0.26 snap_masked-scaffold2703-abinit-gene-1.30 maker-scaffold1801-augustus-gene-0.25 maker-scaffold3116-augustus-gene-1.43 maker-scaffold100-snap-gene-0.38 maker-scaffold2461-snap-gene-0.34 maker-scaffold2176-snap-gene-2.15 maker-scaffold973-augustus-gene-3.37 maker-scaffold14271-augustus-gene-0.2 maker-scaffold2208-snap-gene-0.5 maker-scaffold2426-snap-gene-2.18 maker-scaffold2703-snap-gene-1.56 maker-scaffold8427-snap-gene-0.5 snap_masked-scaffold1892-abinit-gene-1.13 maker-scaffold6139-augustus-gene-1.27 maker-scaffold4621-augustus-gene-0.34 snap_masked-scaffold1201-abinit-gene-2.21 snap_masked-scaffold3334-abinit-gene-2.14 maker-scaffold2276-augustus-gene-0.21 maker-scaffold8987-augustus-gene-0.16 maker-scaffold10236-snap-gene-0.46 maker-scaffold8000-augustus-gene-0.21
snap_masked-scaffold9912-abinit-gene-0.13 maker-scaffold2088-augustus-gene-0.29 maker-scaffold4946-augustus-gene-0.19 maker-scaffold7308-snap-gene-0.8 snap_masked-scaffold2117-abinit-gene-0.9 augustus_masked-scaffold7196-abinit-gene-0.3 augustus_masked-scaffold1064-abinit-gene-1.8 snap_masked-scaffold4476-abinit-gene-0.24 maker-scaffold3807-augustus-gene-2.21 maker-scaffold103-augustus-gene-0.34 snap_masked-scaffold13463-abinit-gene-0.3 maker-scaffold520-augustus-gene-2.44 maker-scaffold4113-snap-gene-1.43 augustus_masked-scaffold10487-abinit-gene-0.1 maker-scaffold585-augustus-gene-1.48 snap_masked-scaffold8973-abinit-gene-0.13 snap_masked-scaffold8181-abinit-gene-1.14 maker-scaffold2389-snap-gene-0.32 maker-scaffold3203-augustus-gene-0.35 maker-scaffold6624-augustus-gene-0.18 snap_masked-scaffold3161-abinit-gene-0.21 maker-scaffold3392-augustus-gene-0.54 maker-scaffold5290-augustus-gene-0.31 snap_masked-scaffold4011-abinit-gene-0.11 maker-scaffold4924-augustus-gene-1.34
maker-scaffold7431-augustus-gene-0.32 snap_masked-scaffold2913-abinit-gene-1.14 maker-scaffold4928-augustus-gene-0.29 maker-scaffold2840-snap-gene-1.55 maker-scaffold988-snap-gene-0.45 maker-scaffold9638-augustus-gene-0.19 maker-scaffold3809-augustus-gene-1.45 maker-scaffold7009-augustus-gene-1.34 maker-scaffold5398-snap-gene-0.32 maker-scaffold837-snap-gene-0.20 maker-scaffold3838-augustus-gene-1.28 snap_masked-scaffold1523-abinit-gene-0.16 snap_masked-scaffold9846-abinit-gene-0.21 maker-scaffold3853-augustus-gene-1.31 maker-scaffold20002-augustus-gene-0.4 maker-scaffold653-augustus-gene-0.28 maker-scaffold7883-augustus-gene-0.17 augustus_masked-scaffold8403-abinit-gene-0.7 maker-scaffold2876-snap-gene-1.33 maker-scaffold1642-augustus-gene-0.44 snap_masked-scaffold1067-abinit-gene-1.15 snap_masked-scaffold740-abinit-gene-0.22 maker-scaffold1896-snap-gene-1.27 maker-scaffold398-augustus-gene-1.54 augustus_masked-scaffold51-abinit-gene-1.16
maker-scaffold3764-augustus-gene-0.32 maker-scaffold1305-augustus-gene-0.33 maker-scaffold561-snap-gene-1.58 maker-scaffold6973-augustus-gene-0.23 snap_masked-scaffold8404-abinit-gene-0.30 maker-scaffold17236-augustus-gene-0.1 maker-scaffold4201-snap-gene-1.20 maker-scaffold2029-snap-gene-1.19 maker-scaffold3861-snap-gene-0.25 maker-scaffold4798-snap-gene-1.37 maker-scaffold3419-snap-gene-0.45 maker-scaffold8988-augustus-gene-0.23 maker-scaffold3344-snap-gene-0.43 maker-scaffold4795-snap-gene-1.39 maker-scaffold4895-augustus-gene-1.18 maker-scaffold1758-augustus-gene-3.31 maker-scaffold1585-augustus-gene-0.39 maker-scaffold5733-augustus-gene-0.23 maker-scaffold4136-augustus-gene-0.20 maker-scaffold2073-snap-gene-0.42 maker-scaffold3057-snap-gene-1.25 augustus_masked-C8501795-abinit-gene-0.0 maker-scaffold1886-snap-gene-1.56 augustus_masked-scaffold10791-abinit-gene-0.10 maker-scaffold7892-augustus-gene-0.36
maker-scaffold10653-augustus-gene-0.3 maker-scaffold7005-augustus-gene-0.30 snap_masked-scaffold1782-abinit-gene-0.8 snap_masked-scaffold1361-abinit-gene-2.14 maker-scaffold1642-augustus-gene-0.43 augustus_masked-scaffold5851-abinit-gene-1.0 maker-scaffold3168-augustus-gene-0.10 maker-scaffold5907-snap-gene-0.27 maker-scaffold4349-augustus-gene-1.38 maker-scaffold3326-snap-gene-0.41 maker-scaffold398-augustus-gene-1.55 maker-scaffold7069-augustus-gene-2.6 maker-scaffold1181-snap-gene-0.23 maker-scaffold1068-snap-gene-1.37 maker-scaffold955-snap-gene-1.51 snap_masked-scaffold3244-abinit-gene-0.12 maker-scaffold3768-augustus-gene-1.10 maker-scaffold4076-augustus-gene-0.36 maker-scaffold245-snap-gene-0.22 maker-scaffold1405-augustus-gene-1.45 maker-scaffold467-augustus-gene-1.25 maker-scaffold822-augustus-gene-0.29 maker-scaffold3774-augustus-gene-1.41 maker-scaffold2360-snap-gene-0.57 maker-scaffold698-augustus-gene-1.12
snap_masked-scaffold993-abinit-gene-0.9 maker-scaffold4438-snap-gene-0.41 augustus_masked-scaffold362-abinit-gene-0.8 maker-scaffold4797-augustus-gene-0.27 augustus_masked-scaffold7707-abinit-gene-1.2 maker-scaffold756-augustus-gene-0.41 maker-scaffold2028-augustus-gene-2.29 maker-C8470001-snap-gene-0.2 snap_masked-scaffold692-abinit-gene-1.13 maker-scaffold6815-snap-gene-0.33 maker-scaffold4367-augustus-gene-0.16 maker-scaffold1948-snap-gene-0.41 augustus_masked-scaffold3009-abinit-gene-0.9 maker-scaffold5326-augustus-gene-0.16 maker-scaffold6024-augustus-gene-0.22 snap_masked-scaffold3646-abinit-gene-0.13 maker-scaffold5448-augustus-gene-0.19 maker-scaffold525-snap-gene-3.52 maker-scaffold933-augustus-gene-0.32 maker-scaffold1027-augustus-gene-0.20 augustus_masked-scaffold894-abinit-gene-0.1 maker-scaffold6442-snap-gene-0.58 maker-scaffold2995-augustus-gene-0.30 maker-scaffold525-augustus-gene-3.39 maker-scaffold2532-augustus-gene-0.26
snap_masked-scaffold6192-abinit-gene-0.14 maker-scaffold2223-snap-gene-0.21 snap_masked-scaffold2975-abinit-gene-1.18 maker-scaffold1536-snap-gene-3.42 maker-scaffold2177-snap-gene-0.22 maker-scaffold8526-snap-gene-0.12 augustus_masked-scaffold520-abinit-gene-1.14 maker-scaffold387-snap-gene-0.39 maker-scaffold2368-snap-gene-1.52 augustus_masked-scaffold5560-abinit-gene-0.7 maker-scaffold2355-augustus-gene-0.24 maker-scaffold226-snap-gene-2.24 maker-scaffold244-snap-gene-0.59 snap_masked-scaffold9837-abinit-gene-0.12 snap_masked-scaffold768-abinit-gene-0.17 maker-scaffold6512-augustus-gene-0.26 maker-scaffold4537-augustus-gene-0.27 maker-scaffold2628-snap-gene-2.24 maker-scaffold1275-snap-gene-1.33 augustus_masked-scaffold665-abinit-gene-0.6 snap_masked-scaffold5145-abinit-gene-0.1 maker-scaffold489-augustus-gene-1.56 maker-scaffold3490-snap-gene-0.31 maker-scaffold4203-snap-gene-1.43 maker-scaffold62-snap-gene-1.44
maker-scaffold610-augustus-gene-1.39 snap_masked-scaffold1452-abinit-gene-0.19 maker-scaffold11886-augustus-gene-0.9

Regulon: maker-scaffold1872-augustus-gene-0.33 targets
